Valine, leucine and isoleucine degradation in unclassified Lachnospiraceae (metagenomic species pangenome msp_1270)
Subsystem of Gut microbiome atlas model msp_1270, a genome-scale metabolic model of unclassified Lachnospiraceae (metagenomic species pangenome msp_1270). It holds 8 reactions.
The model file names no subsystems; reactions are grouped by the subsystem or pathway that their identifiers have in BiGG, VMH, KEGG or MetaCyc, so a group may be only a fragment of its pathway.

1. L-Leucine:2-oxoglutarate aminotransferase, EC 2.6.1.42, 2.6.1.6, 2.6.1.67
   2-Oxoglutarate + L-Leucine ⇌ L-Glutamate + 4MOP  (cytosol)

2. L-Valine:2-oxoglutarate aminotransferase, EC 2.6.1.42, 2.6.1.6
   2-Oxoglutarate + L-Valine ⇌ L-Glutamate + 3-Methyl-2-oxobutanoate  (cytosol)

3. L-Isoleucine:2-oxoglutarate aminotransferase, EC 2.6.1.42
   2-Oxoglutarate + L-Isoleucine ⇌ L-Glutamate + 3MOP  (cytosol)

4. (S)-3-methyl-2-oxopentanoate:ferredoxin oxidoreductase(decarboxylating, EC 1.2.7.7
   CoA + 3MOP + 2 Oxidizedferredoxin ⇌ CO2 + H+ + 2-Methylbutyryl-CoA + 2 Reducedferredoxin  (cytosol)

5. 3-methyl-2-oxobutanoate:ferredoxin oxidoreductase(decarboxylating, EC 1.2.7.7
   CoA + 3-Methyl-2-oxobutanoate + 2 Oxidizedferredoxin ⇌ CO2 + H+ + Isobutyryl-CoA + 2 Reducedferredoxin  (cytosol)

6. 4-methyl-2-oxopentanoate:ferredoxin oxidoreductase (decarboxylating, EC 1.2.7.7
   CoA + 4MOP + 2 Oxidizedferredoxin ⇌ CO2 + H+ + Isovaleryl-CoA + 2 Reducedferredoxin  (cytosol)

7. (S)-Methylmalonate semialdehyde:NAD+ oxidoreductase, EC 1.2.1.3
   H2O + NAD + 3-Oxo-2-methylpropanoate → NADH + 2 H+ + Methylmalonate  (cytosol)

8. 3-Methylbutanoyl-CoA:(acceptor) 2,3-oxidoreductase, EC 1.3.99.3, 1.3.99.10
   FADH2 + Dimethylacryloyl-CoA → FAD + Isovaleryl-CoA  (cytosol)